Ribosome 30S subunit in Cylindrospermopsis raciborskii N8

Genome GCF_018139025.1 (Cyanobacteriota); 21 of 21 orthologous groups present.

- RpsA, Ribosomal protein S1 (COG0539): J9B92_RS03885 (WP_057178970.1, 299 aa), J9B92_RS11570 (WP_006278466.1, 343 aa)
- RpsB, Ribosomal protein S2 (COG0052): J9B92_RS09395 (WP_006275584.1, 263 aa)
- RpsC, Ribosomal protein S3 (COG0092): J9B92_RS04895 (WP_006276960.1, 251 aa)
- RpsD, Ribosomal protein S4 or related protein (COG0522): J9B92_RS02795 (WP_006278848.1, 202 aa)
- RpsE, Ribosomal protein S5 (COG0098): J9B92_RS04945 (WP_006276970.1, 174 aa)
- RpsF, Ribosomal protein S6 (COG0360): J9B92_RS09350 (WP_057177786.1, 108 aa)
- RpsG, Ribosomal protein S7 (COG0049): J9B92_RS01840 (WP_040008105.1, 156 aa)
- RpsH, Ribosomal protein S8 (COG0096): J9B92_RS04930 (WP_006276967.1, 133 aa)
- RpsI, Ribosomal protein S9 (COG0103): J9B92_RS05005 (WP_006276987.1, 139 aa)
- RpsJ, Ribosomal protein S10 (COG0051): J9B92_RS01855 (WP_009341974.1, 105 aa)
- RpsK, Ribosomal protein S11 (COG0100): J9B92_RS04980 (WP_006276981.1, 131 aa)
- RpsL, Ribosomal protein S12 (COG0048): J9B92_RS01835 (WP_006275995.1, 127 aa)
- RpsM, Ribosomal protein S13 (COG0099): J9B92_RS04975 (WP_009344494.1, 126 aa)
- RpsN, Ribosomal protein S14 (COG0199): J9B92_RS00405 (WP_006276731.1, 100 aa)
- RpsO, Ribosomal protein S15P/S13E (COG0184): J9B92_RS04060 (WP_006277779.1, 89 aa)
- RpsP, Ribosomal protein S16 (COG0228): J9B92_RS05125 (WP_006276599.1, 87 aa)
- RpsQ, Ribosomal protein S17 (COG0186): J9B92_RS04910 (WP_006276963.1, 81 aa)
- RpsR, Ribosomal protein S18 (COG0238): J9B92_RS12140 (WP_211941763.1, 71 aa)
- RpsS, Ribosomal protein S19 (COG0185): J9B92_RS04885 (WP_006276958.1, 92 aa)
- RpsT, Ribosomal protein S20 (COG0268): J9B92_RS12965 (WP_006277458.1, 97 aa)
- RpsU, Ribosomal protein S21 (COG0828): J9B92_RS14070 (WP_006277632.1, 64 aa)
